L-tryptophan biosynthesis in Natronomonas moolapensis 8.8.11

Class: Amino-acid biosynthesis. Proteins placed by automatic annotation (unreviewed entries).

Sub-pathway: L-tryptophan from chorismate
Step 1 of 5: anthranilate synthase (EC 4.1.3.27). Genes: pabB (Nmlp_1106, M1XN41), trpE1 (Nmlp_2042, M1XQ40)
  chorismate + L-glutamine = anthranilate + pyruvate + L-glutamate + H(+) [RHEA:21732]
Step 2 of 5: anthranilate phosphoribosyltransferase (EC 2.4.2.18). Genes: trpD1 (Nmlp_2044, M1XQ73)
  N-(5-phospho-beta-D-ribosyl)anthranilate + diphosphate = 5-phospho-alpha-D-ribose 1-diphosphate + anthranilate [RHEA:11768]
Step 3 of 5: phosphoribosylanthranilate isomerase (EC 5.3.1.24). Genes: trpF (Nmlp_2043, M1Y158)
  N-(5-phospho-beta-D-ribosyl)anthranilate = 1-(2-carboxyphenylamino)-1-deoxy-D-ribulose 5-phosphate [RHEA:21540]
Step 4 of 5: indole-3-glycerol-phosphate synthase (EC 4.1.1.48). Genes: trpC (Nmlp_1194, M1XZ31)
  1-(2-carboxyphenylamino)-1-deoxy-D-ribulose 5-phosphate + H(+) = (1S,2R)-1-C-(indol-3-yl)glycerol 3-phosphate + CO2 + H2O [RHEA:23476]
Step 5 of 5: tryptophan synthase (EC 4.2.1.20). Genes: trpB2 (Nmlp_2823, M1XL30), trpA (Nmlp_1196, M1XNB1), trpB1 (Nmlp_1195, M1XND1)
  (1S,2R)-1-C-(indol-3-yl)glycerol 3-phosphate + L-serine = D-glyceraldehyde 3-phosphate + L-tryptophan + H2O [RHEA:10532]

Not placed at a step:
Member: isochorismate synthase (EC 5.4.4.2). Genes: menF (Nmlp_2004, M1XKM9)
  chorismate = isochorismate [RHEA:18985]
